# Methane metabolism - Lactobacillus crispatus
KEGG pathway lcr00680
Organism: Lactobacillus crispatus (Prokaryotes > Bacteria > Bacilli > Lactobacillus)
Derived from the reference map by orthology, which does not show that the pathway is active here.
Class: Metabolism > Energy metabolism

Formaldehyde assimilation, ribulose monophosphate pathway (module M00345, partly present)
(1) D-Ribulose 5-phosphate + Formaldehyde => D-arabino-Hex-3-ulose 6-phosphate. Reaction R05338. No gene is listed for this step.
(2) D-arabino-Hex-3-ulose 6-phosphate => D-Fructose 6-phosphate. Reaction R05339. No gene is listed for this step.
(3) D-Fructose 6-phosphate => D-Fructose 1,6-bisphosphate. ATP + D-Fructose 6-phosphate <=> ADP + D-Fructose 1,6-bisphosphate (R00756, EC 2.7.1.11). Catalysed by 6-phosphofructokinase 1: pfk (LCRIS_01007).
(4) D-Fructose 1,6-bisphosphate <=> D-Glyceraldehyde 3-phosphate. D-Fructose 1,6-bisphosphate <=> Glycerone phosphate + D-Glyceraldehyde 3-phosphate (R01068, EC 4.1.2.13). Catalysed by fructose-bisphosphate aldolase, class II: fbaA (LCRIS_01622).

Further reactions
Glycine => L-Serine. 5,10-Methylenetetrahydrofolate + Glycine + H2O <=> Tetrahydrofolate + L-Serine (R00945, EC 2.1.2.1). Catalysed by glycine hydroxymethyltransferase: glyA (LCRIS_00264).
2-Phospho-D-glycerate <=> Phosphoenolpyruvate. 2-Phospho-D-glycerate <=> Phosphoenolpyruvate + H2O (R00658, EC 4.2.1.11). Catalysed by enolase 1/2/3: eno (LCRIS_00903).
Phosphoenolpyruvate => Oxaloacetate. Orthophosphate + Oxaloacetate <=> H2O + Phosphoenolpyruvate + CO2 (R00345, EC 4.1.1.31). Catalysed by phosphoenolpyruvate carboxylase: ppc (LCRIS_01981).
Acetate <=> Acetyl phosphate. ATP + Acetate <=> ADP + Acetyl phosphate (R00315, EC 2.7.2.1). Catalysed by acetate kinase: ackA1 (LCRIS_00746), ackA2 (LCRIS_01389), ackA3 (LCRIS_01899).
Acetyl phosphate <=> Acetyl-CoA. Acetyl-CoA + Orthophosphate <=> CoA + Acetyl phosphate (R00230, EC 2.3.1.8). Catalysed by phosphate acetyltransferase: pta (LCRIS_00713).
Coenzyme F420-0 => Coenzyme F420-1. Coenzyme F420-0 + GTP + L-Glutamate <=> Coenzyme F420-1 + GDP + Orthophosphate (R09399, EC 6.3.2.31). Catalysed by coenzyme F420-0:L-glutamate ligase / coenzyme F420-1:gamma-L-glutamate ligase: cofE (LCRIS_01036).
Coenzyme F420-1 => Coenzyme F420. Coenzyme F420-1 + GTP + L-Glutamate <=> Coenzyme F420 + GDP + Orthophosphate (R09400, EC 6.3.2.34). Catalysed by coenzyme F420-0:L-glutamate ligase / coenzyme F420-1:gamma-L-glutamate ligase: cofE.
L-Serine => 5,10-Methylenetetrahydromethanopterin. L-Serine + 5,6,7,8-Tetrahydromethanopterin <=> 5,10-Methylenetetrahydromethanopterin + Glycine + H2O (R09099, EC 2.1.2.1). Catalysed by glycine hydroxymethyltransferase: glyA.
2-Phospho-D-glycerate <=> 3-Phospho-D-glycerate (R01518, EC 5.4.2.11). Catalysed by 2,3-bisphosphoglycerate-dependent phosphoglycerate mutase: gpmA1 (LCRIS_00190), gpmA2 (LCRIS_00340), LCRIS_01235.
Pyruvate => Phosphoenolpyruvate. ATP + Pyruvate + H2O <=> AMP + Phosphoenolpyruvate + Orthophosphate (R00199, EC 2.7.9.2). Catalysed by pyruvate, water dikinase: ppsA (LCRIS_01560).
